# Fatty acid biosynthesis - Corynebacterium liangguodongii
KEGG pathway clia00061
Organism: Corynebacterium liangguodongii (Prokaryotes > Bacteria > Actinomycetota > Corynebacterium)
Derived from the reference map by orthology, which does not show that the pathway is active here.
Class: Metabolism > Lipid metabolism

Fatty acid biosynthesis, elongation (module M00083, complete in this genome)
Step 1: Acetyl-[acyl-carrier protein] + Malonyl-[acyl-carrier protein] => Acetoacetyl-[acp]. Acetyl-[acyl-carrier protein] + Malonyl-[acyl-carrier protein] <=> Acetoacetyl-[acp] + CO2 + Acyl-carrier protein (R04355, EC 2.3.1.-). Catalysed by fatty acid synthase, bacteria type: C3E79_02625.
Step 2: Acetoacetyl-[acp] <=> (3R)-3-Hydroxybutanoyl-[acyl-carrier protein]. (3R)-3-Hydroxybutanoyl-[acyl-carrier protein] + NADP+ <=> Acetoacetyl-[acp] + NADPH + H+ (R04533, EC 1.1.1.100, 2.3.1.-). Catalysed by 3-oxoacyl-[acyl-carrier protein] reductase: C3E79_07775; fatty acid synthase, bacteria type: C3E79_02625.
Step 3: (3R)-3-Hydroxybutanoyl-[acyl-carrier protein] <=> But-2-enoyl-[acyl-carrier protein]. (3R)-3-Hydroxybutanoyl-[acyl-carrier protein] <=> But-2-enoyl-[acyl-carrier protein] + H2O (R04428, EC 2.3.1.-). Catalysed by fatty acid synthase, bacteria type: C3E79_02625.
Step 4: But-2-enoyl-[acyl-carrier protein] <=> Butyryl-[acp]. Butyryl-[acp] + NAD+ <=> But-2-enoyl-[acyl-carrier protein] + NADH + H+ (R04429, EC 2.3.1.-). Catalysed by fatty acid synthase, bacteria type: C3E79_02625.
Step 5: Butyryl-[acp] + Malonyl-[acyl-carrier protein] => 3-Oxohexanoyl-[acp]. Butyryl-[acp] + Malonyl-[acyl-carrier protein] <=> 3-Oxohexanoyl-[acp] + CO2 + Acyl-carrier protein (R04952, EC 2.3.1.-). Catalysed by fatty acid synthase, bacteria type: C3E79_02625.
Step 6: 3-Oxohexanoyl-[acp] <=> (3R)-3-Hydroxyhexanoyl-[acyl-carrier protein]. (3R)-3-Hydroxyhexanoyl-[acyl-carrier protein] + NADP+ <=> 3-Oxohexanoyl-[acp] + NADPH + H+ (R04953, EC 1.1.1.100, 2.3.1.-). Catalysed by 3-oxoacyl-[acyl-carrier protein] reductase: C3E79_07775; fatty acid synthase, bacteria type: C3E79_02625.
Step 7: (3R)-3-Hydroxyhexanoyl-[acyl-carrier protein] <=> trans-Hex-2-enoyl-[acp]. (3R)-3-Hydroxyhexanoyl-[acyl-carrier protein] <=> trans-Hex-2-enoyl-[acp] + H2O (R04954, EC 2.3.1.-). Catalysed by fatty acid synthase, bacteria type: C3E79_02625.
Step 8: trans-Hex-2-enoyl-[acp] <=> Hexanoyl-[acp]. Hexanoyl-[acp] + NAD+ <=> trans-Hex-2-enoyl-[acp] + NADH + H+ (R04955, EC 2.3.1.-). Catalysed by fatty acid synthase, bacteria type: C3E79_02625.
Step 9: Hexanoyl-[acp] + Malonyl-[acyl-carrier protein] => 3-Oxooctanoyl-[acp]. Hexanoyl-[acp] + Malonyl-[acyl-carrier protein] <=> 3-Oxooctanoyl-[acp] + CO2 + Acyl-carrier protein (R04957, EC 2.3.1.-). Catalysed by fatty acid synthase, bacteria type: C3E79_02625.
Step 10: 3-Oxooctanoyl-[acp] <=> (3R)-3-Hydroxyoctanoyl-[acyl-carrier protein]. (3R)-3-Hydroxyoctanoyl-[acyl-carrier protein] + NADP+ <=> 3-Oxooctanoyl-[acp] + NADPH + H+ (R04536, EC 1.1.1.100, 2.3.1.-). Catalysed by 3-oxoacyl-[acyl-carrier protein] reductase: C3E79_07775; fatty acid synthase, bacteria type: C3E79_02625.
Step 11: (3R)-3-Hydroxyoctanoyl-[acyl-carrier protein] <=> trans-Oct-2-enoyl-[acp]. (3R)-3-Hydroxyoctanoyl-[acyl-carrier protein] <=> trans-Oct-2-enoyl-[acp] + H2O (R04537, EC 2.3.1.-). Catalysed by fatty acid synthase, bacteria type: C3E79_02625.
Step 12: trans-Oct-2-enoyl-[acp] <=> Octanoyl-[acp]. Octanoyl-[acp] + NAD+ <=> trans-Oct-2-enoyl-[acp] + NADH + H+ (R04958, EC 2.3.1.-). Catalysed by fatty acid synthase, bacteria type: C3E79_02625.
Step 13: Octanoyl-[acp] + Malonyl-[acyl-carrier protein] => 3-Oxodecanoyl-[acp]. Octanoyl-[acp] + Malonyl-[acyl-carrier protein] <=> 3-Oxodecanoyl-[acp] + CO2 + Acyl-carrier protein (R04960, EC 2.3.1.-). Catalysed by fatty acid synthase, bacteria type: C3E79_02625.
Step 14: 3-Oxodecanoyl-[acp] <=> (3R)-3-Hydroxydecanoyl-[acyl-carrier protein]. (3R)-3-Hydroxydecanoyl-[acyl-carrier protein] + NADP+ <=> 3-Oxodecanoyl-[acp] + NADPH (R04534, EC 1.1.1.100, 2.3.1.-). Catalysed by 3-oxoacyl-[acyl-carrier protein] reductase: C3E79_07775; fatty acid synthase, bacteria type: C3E79_02625.
Step 15: (3R)-3-Hydroxydecanoyl-[acyl-carrier protein] <=> trans-Dec-2-enoyl-[acp]. (3R)-3-Hydroxydecanoyl-[acyl-carrier protein] <=> trans-Dec-2-enoyl-[acp] + H2O (R04535, EC 2.3.1.-). Catalysed by fatty acid synthase, bacteria type: C3E79_02625.
Step 16: trans-Dec-2-enoyl-[acp] <=> Decanoyl-[acp]. Decanoyl-[acp] + NAD+ <=> trans-Dec-2-enoyl-[acp] + NADH + H+ (R04961, EC 2.3.1.-). Catalysed by fatty acid synthase, bacteria type: C3E79_02625.
Step 17: Decanoyl-[acp] + Malonyl-[acyl-carrier protein] => 3-Oxododecanoyl-[acp]. Decanoyl-[acp] + Malonyl-[acyl-carrier protein] <=> 3-Oxododecanoyl-[acp] + CO2 + Acyl-carrier protein (R04963, EC 2.3.1.-). Catalysed by fatty acid synthase, bacteria type: C3E79_02625.
Step 18: 3-Oxododecanoyl-[acp] <=> (3R)-3-Hydroxydodecanoyl-[acyl-carrier protein]. (3R)-3-Hydroxydodecanoyl-[acyl-carrier protein] + NADP+ <=> 3-Oxododecanoyl-[acp] + NADPH + H+ (R04964, EC 1.1.1.100, 2.3.1.-). Catalysed by 3-oxoacyl-[acyl-carrier protein] reductase: C3E79_07775; fatty acid synthase, bacteria type: C3E79_02625.
Step 19: (3R)-3-Hydroxydodecanoyl-[acyl-carrier protein] <=> trans-Dodec-2-enoyl-[acp]. (3R)-3-Hydroxydodecanoyl-[acyl-carrier protein] <=> trans-Dodec-2-enoyl-[acp] + H2O (R04965, EC 2.3.1.-). Catalysed by fatty acid synthase, bacteria type: C3E79_02625.
Step 20: trans-Dodec-2-enoyl-[acp] <=> Dodecanoyl-[acyl-carrier protein]. Dodecanoyl-[acyl-carrier protein] + NAD+ <=> trans-Dodec-2-enoyl-[acp] + NADH + H+ (R04724, EC 2.3.1.-). Catalysed by fatty acid synthase, bacteria type: C3E79_02625.
Step 21: Dodecanoyl-[acyl-carrier protein] + Malonyl-[acyl-carrier protein] => 3-Oxotetradecanoyl-[acp]. Dodecanoyl-[acyl-carrier protein] + Malonyl-[acyl-carrier protein] <=> 3-Oxotetradecanoyl-[acp] + CO2 + Acyl-carrier protein (R04726, EC 2.3.1.-). Catalysed by fatty acid synthase, bacteria type: C3E79_02625.
Step 22: 3-Oxotetradecanoyl-[acp] <=> (3R)-3-Hydroxytetradecanoyl-[acyl-carrier protein]. (3R)-3-Hydroxytetradecanoyl-[acyl-carrier protein] + NADP+ <=> 3-Oxotetradecanoyl-[acp] + NADPH + H+ (R04566, EC 1.1.1.100, 2.3.1.-). Catalysed by 3-oxoacyl-[acyl-carrier protein] reductase: C3E79_07775; fatty acid synthase, bacteria type: C3E79_02625.
Step 23: (3R)-3-Hydroxytetradecanoyl-[acyl-carrier protein] <=> trans-Tetradec-2-enoyl-[acp]. (3R)-3-Hydroxytetradecanoyl-[acyl-carrier protein] <=> trans-Tetradec-2-enoyl-[acp] + H2O (R04568, EC 2.3.1.-). Catalysed by fatty acid synthase, bacteria type: C3E79_02625.
Step 24: trans-Tetradec-2-enoyl-[acp] <=> Tetradecanoyl-[acp]. Tetradecanoyl-[acp] + NAD+ <=> trans-Tetradec-2-enoyl-[acp] + NADH + H+ (R04966, EC 2.3.1.-). Catalysed by fatty acid synthase, bacteria type: C3E79_02625.
Step 25: Tetradecanoyl-[acp] + Malonyl-[acyl-carrier protein] => 3-Oxohexadecanoyl-[acp]. Tetradecanoyl-[acp] + Malonyl-[acyl-carrier protein] <=> 3-Oxohexadecanoyl-[acp] + CO2 + Acyl-carrier protein (R04968, EC 2.3.1.-). Catalysed by fatty acid synthase, bacteria type: C3E79_02625.
Step 26: 3-Oxohexadecanoyl-[acp] <=> (3R)-3-Hydroxypalmitoyl-[acyl-carrier protein]. (3R)-3-Hydroxypalmitoyl-[acyl-carrier protein] + NADP+ <=> 3-Oxohexadecanoyl-[acp] + NADPH + H+ (R04543, EC 1.1.1.100, 2.3.1.-). Catalysed by 3-oxoacyl-[acyl-carrier protein] reductase: C3E79_07775; fatty acid synthase, bacteria type: C3E79_02625.
Step 27: (3R)-3-Hydroxypalmitoyl-[acyl-carrier protein] <=> trans-Hexadec-2-enoyl-[acp]. (3R)-3-Hydroxypalmitoyl-[acyl-carrier protein] <=> trans-Hexadec-2-enoyl-[acp] + H2O (R04544, EC 2.3.1.-). Catalysed by fatty acid synthase, bacteria type: C3E79_02625.
Step 28: trans-Hexadec-2-enoyl-[acp] <=> Hexadecanoyl-[acp]. Hexadecanoyl-[acp] + NAD+ <=> trans-Hexadec-2-enoyl-[acp] + NADH + H+ (R04969, EC 2.3.1.-). Catalysed by fatty acid synthase, bacteria type: C3E79_02625.

Fatty acid biosynthesis, initiation (module M00082, partly present)
Step 1: Acetyl-CoA <=> Malonyl-CoA. ATP + Acetyl-CoA + HCO3- <=> ADP + Orthophosphate + Malonyl-CoA (R00742, EC 6.4.1.2). Catalysed by acetyl-CoA/propionyl-CoA/long-chain acyl-CoA carboxylase, biotin carboxylase, biotin carboxyl carrier protein: C3E79_02525, C3E79_03655.
Step 2: Malonyl-CoA => Malonyl-[acyl-carrier protein]. Malonyl-CoA + Acyl-carrier protein <=> CoA + Malonyl-[acyl-carrier protein] (R01626, EC 2.3.1.-). Catalysed by fatty acid synthase, bacteria type: C3E79_02625.
Step 3: From the substrate of step 1: Acetyl-CoA => Acetyl-[acyl-carrier protein]. Acetyl-CoA + Acyl-carrier protein <=> CoA + Acetyl-[acyl-carrier protein] (R01624, EC 2.3.1.-). Catalysed by fatty acid synthase, bacteria type: C3E79_02625.
Step 4: Acetyl-[acyl-carrier protein] + Malonyl-[acyl-carrier protein] => Acetoacetyl-[acp]. Reaction R04355 (C3E79_02625), as in step 1 of module M00083.

Further reactions
  Hexadecanoic acid => Palmitoyl-CoA. ATP + Hexadecanoic acid + CoA <=> AMP + Palmitoyl-CoA + Diphosphate (R01280, EC 6.2.1.3). Catalysed by long-chain-fatty-acid---CoA ligase: C3E79_01220, C3E79_01225, C3E79_08240.
  3-Oxoacyl-[acyl-carrier protein] <=> (3R)-3-Hydroxyacyl-[acyl-carrier protein]. (3R)-3-Hydroxyacyl-[acyl-carrier protein] + NADP+ <=> 3-Oxoacyl-[acyl-carrier protein] + NADPH + H+ (R02767, EC 1.1.1.100). Catalysed by 3-oxoacyl-[acyl-carrier protein] reductase: C3E79_07775.
  Hexadecanoyl-[acp] + Malonyl-[acyl-carrier protein] => 3-Oxostearoyl-[acp]. Hexadecanoyl-[acp] + Malonyl-[acyl-carrier protein] <=> 3-Oxostearoyl-[acp] + Acyl-carrier protein + CO2 (R07762, EC 2.3.1.-). Catalysed by fatty acid synthase, bacteria type: C3E79_02625.
  3-Oxostearoyl-[acp] <=> (3R)-3-Hydroxyoctadecanoyl-[acyl-carrier protein]. 3-Oxostearoyl-[acp] + NADPH + H+ <=> (3R)-3-Hydroxyoctadecanoyl-[acyl-carrier protein] + NADP+ (R07763, EC 1.1.1.100, 2.3.1.-). Catalysed by 3-oxoacyl-[acyl-carrier protein] reductase: C3E79_07775; fatty acid synthase, bacteria type: C3E79_02625.
  (3R)-3-Hydroxyoctadecanoyl-[acyl-carrier protein] <=> (2E)-Octadecenoyl-[acp]. (3R)-3-Hydroxyoctadecanoyl-[acyl-carrier protein] <=> (2E)-Octadecenoyl-[acp] + H2O (R07764, EC 2.3.1.-). Catalysed by fatty acid synthase, bacteria type: C3E79_02625.
  (2E)-Octadecenoyl-[acp] <=> Octadecanoyl-[acyl-carrier protein]. (2E)-Octadecenoyl-[acp] + NADH + H+ <=> Octadecanoyl-[acyl-carrier protein] + NAD+ (R07765, EC 2.3.1.-). Catalysed by fatty acid synthase, bacteria type: C3E79_02625.
  Hexadecanoyl-[acp] => Palmitoyl-CoA. Hexadecanoyl-[acp] + CoA <=> Palmitoyl-CoA + Acyl-carrier protein (R10700, EC 2.3.1.-). Catalysed by fatty acid synthase, bacteria type: C3E79_02625.
  Long-chain fatty acid => Long-chain acyl-CoA. ATP + Long-chain fatty acid + CoA <=> AMP + Diphosphate + Long-chain acyl-CoA (R00390, EC 6.2.1.3). Catalysed by long-chain-fatty-acid---CoA ligase: C3E79_01220, C3E79_01225, C3E79_08240.
  Malonyl-CoA + Acetyl-CoA => Long-chain acyl-CoA. Acetyl-CoA + n Malonyl-CoA + n NADPH + n NADH + 2n H+ <=> Long-chain acyl-CoA + n CoA + n CO2 + n NADP+ + n NAD+ + n H2O (R12328, EC 2.3.1.-). Catalysed by fatty acid synthase, bacteria type: C3E79_02625.

Other genes on the map
  C3E79_07950: acyl carrier protein [K02078]

Modules complete in this genome
  beta-Oxidation, acyl-CoA synthesis (M00086)
  Fatty acid biosynthesis, elongation (M00083)
